Gluconeogenesis in Mycobacterium avium subsp. hominissuis

Class: Carbohydrate biosynthesis. Proteins placed by automatic annotation (unreviewed entries).

Member: phosphoenolpyruvate carboxykinase (GTP) (EC 4.1.1.32). Genes: pckG (DFS55_01615, A0A2A3L845)
  oxaloacetate + GTP = phosphoenolpyruvate + GDP + CO2 [RHEA:10388]
Member: fructose-bisphosphatase (EC 3.1.3.11). Genes: glpX (DFS55_19270, A0A2A3LD21)
  beta-D-fructose 1,6-bisphosphate + H2O = beta-D-fructose 6-phosphate + phosphate [RHEA:11064]
Member: glucose-6-phosphate isomerase (EC 5.3.1.9). Genes: pgi (DFS55_20125, A0A3B6XDR7)
  alpha-D-glucose 6-phosphate = beta-D-fructose 6-phosphate [RHEA:11816]
Member: triose-phosphate isomerase (EC 5.3.1.1). Genes: tpiA (DFS55_09920, A0A2A3L8Q6)
  D-glyceraldehyde 3-phosphate = dihydroxyacetone phosphate [RHEA:18585]
Member: pyruvate carboxylase (EC 6.4.1.1). Genes: DFS55_23320 (A0A2A3L5I3)
  hydrogencarbonate + pyruvate + ATP = oxaloacetate + ADP + phosphate + H(+) [RHEA:20844]
